Human cytomegalovirus infection - Lynx rufus (bobcat)
KEGG pathway lruf05163
Organism: Lynx rufus (bobcat) (Eukaryotes > Animals > Mammals > Carnivora)
Genes are placed on KEGG's reference pathway by orthology. The organism may not use every step.
Class: Human Diseases > Infectious disease: viral

[Interactions and regulation (reference wiring, genes placed by orthology)]
* PDGFRA activates PIK3CD group (PIK3CD, PIK3CB, PIK3CA, PIK3R3, PIK3R1, PIK3R2) and GRB2.
* GRB2 activates SOS1/SOS2.
* SOS1/SOS2 activates HRAS/KRAS/NRAS.
* HRAS/KRAS/NRAS activates RAF1.
* RAF1 activates MAP2K1/MAP2K2 by phosphorylation.
* MAP2K1/MAP2K2 activates MAPK3/MAPK1 by phosphorylation.
* MAPK3/MAPK1 activates ELK1 and SP1.
* PIK3CD group activates Phosphatidylinositol-3,4,5-trisphosphate.
* Phosphatidylinositol-3,4,5-trisphosphate activates AKT3/AKT2/AKT1.
* AKT3/AKT2/AKT1 activates IKBKG/CHUK/IKBKB by phosphorylation.
* AKT3/AKT2/AKT1 inhibits the complex of TSC2 + TSC1.
* The complex of TSC2 + TSC1 inhibits RHEB.
* RHEB activates MTOR.
* MTOR inhibits EIF4EBP1 by phosphorylation.
* MTOR activates RPS6KB2/RPS6KB1 by phosphorylation.
* IKBKG/CHUK/IKBKB indirectly activates NFKB1/RELA.
* EGFR activates GRB2.
* EGFR indirectly activates PIK3CD group.
* TNF activates TNFRSF1A.
* TNFRSF1A activates the complex of RIPK1 + TRADD + TRAF5 + TRAF2.
* The complex of RIPK1 + TRADD + TRAF5 + TRAF2 activates CHUK/IKBKB/IKBKG.
* CHUK/IKBKB/IKBKG phosphorylates NFKBIA.
* NFKBIA dissociates from NFKB1/RELA.
* NFKB1/RELA induces expression of 124513321 [CCL2], CCL5, CXCL8 and IL6.
* The complex of ITGAV + ITGB3 activates SRC.
* SRC activates RAC1/RAC2/RAC3.
* RAC1/RAC2/RAC3 inhibits RHOA.
* CGAS activates Cyclic GMP-AMP.
* Cyclic GMP-AMP activates STING1.
* STING1 activates TBK1.
* TBK1 activates IRF3 by phosphorylation.
* IRF3 induces expression of 124524295 [IFNA] group (124524295 [IFNA], 124525665 [IFNA], 124525682 [IFNA], 124525697 [IFNA], 124525706 [IFNA], 124525727 [IFNA]) and 124525672 [IFNB].
* IL1B activates IL1R1.
* IL1R1 indirectly activates CHUK/IKBKB/IKBKG.
* GNB1 group (GNB1, GNB2, GNB3, GNB4, GNB5, GNG2, GNG3, GNG4, GNG5, GNG7, GNG8, GNG10, GNG11, GNG12, GNG14, GNG13, GNGT1, GNGT2, 124504777 [GNG3]) activates PIK3CD group.
* AKT3/AKT2/AKT1 activates CHUK/IKBKB/IKBKG by phosphorylation.
* GNA11/124528694 [GNAQ] activates PLCB4 group (PLCB4, PLCB1, PLCB3, PLCB2).
* PLCB4 group activates D-myo-Inositol 1,4,5-trisphosphate and Diacylglycerol.
* D-myo-Inositol 1,4,5-trisphosphate activates ITPR1/ITPR2/ITPR3.
* Calcium cation activates CALM2 group (CALM2, CALML4, CALM3, CALM1, CALML6, 124502502 [CALM], 124502628 [CALM]).
* CALM2 group binds PPP3CB group (PPP3CB, PPP3CA, PPP3CC, PPP3R2, PPP3R1).
* PPP3CB group activates NFATC1 group (NFATC1, NFATC2, NFATC3, NFATC4) by dephosphorylation.
* NFATC1 group induces expression of CXCL8 and PTGS2.
* PTGS2 indirectly activates Prostaglandin E2.
* Prostaglandin E2 activates PTGER1 group (PTGER1, PTGER2, PTGER3, PTGER4).
* PTGER1 group activates GNAS/124503255 [GNAS], GNAI3 group (GNAI3, GNAI2, GNAI1, GNAO1) and GNB1 group.
* PIK3CD group indirectly activates AKT3/AKT2/AKT1.
* AKT3/AKT2/AKT1 inhibits GSK3B.
* GSK3B inhibits CTNNB1.
* CTNNB1 induces expression of CCND1 and MYC.
* GNAI3 group inhibits ADCY1 group (ADCY1, ADCY2, ADCY3, ADCY4, ADCY5, ADCY6, ADCY7, ADCY8, ADCY9).
* ADCY1 group indirectly activates PRKACB/PRKACA.
* PRKACB/PRKACA indirectly activates CTNNB1.
* GNAS/124503255 [GNAS] activates ADCY1 group.
* GNA12/GNA13 activates ARHGEF1 group (ARHGEF1, ARHGEF11, ARHGEF12, AKAP13).
* ARHGEF1 group activates RHOA.
* RHOA activates ROCK1/ROCK2.
* ROCK1/ROCK2 activates CTNNB1.
* IL6 activates IL6R.
* IL6R activates JAK1.
* JAK1 activates STAT3.
* STAT3 induces expression of CCND1, PTGS2 and VEGFA.
* GNB1 group activates PLCB4 group.
* GNB1 group indirectly activates RHOA.
* RHOA indirectly activates MAP2K6.
* MAP2K6 activates MAPK12 group (MAPK12, MAPK11, MAPK14, MAPK13).
* MAPK12 group indirectly activates CREB1 group (CREB1, ATF2, ATF4, CREB3, CREB3L1, CREB3L4, CREB3L2, CREB3L3, CREB5, ATF6B).
* CXCL12 activates CXCR4.
* CXCR4 activates GNB1 group.
* PRKACB/PRKACA activates CREB1 group.
* Calcium cation activates PRKCA/PRKCB/PRKCG.
* PRKCA/PRKCB/PRKCG indirectly activates PTK2B.
* PTK2B activates the complex of PTK2 + CRK/CRKL + BCAR1 + PXN.
* IL10RA/IL10RB activates JAK1.
* The complex of TAP1/TAP2 + TAPBP binds the complex of PDIA3 + CALR.
* The complex of PDIA3 + CALR binds 124514607 [MHC1] group (124514607 [MHC1], 124528147 [MHC1], 124528156 [MHC1], 124528157 [MHC1], 124528159 [MHC1], 124528160 [MHC1], 124528392 [MHC1]).
* 124514607 [MHC1] group binds B2M.
* 124525759 [CDKN2A] inhibits MDM2.
* MDM2 inhibits TP53.
* TP53 induces expression of CDKN1A.
* CDKN1A inhibits the complex of CDK4/CDK6 + CCND1.
* The complex of CDK4/CDK6 + CCND1 phosphorylates RB1.
* RB1 dissociates from E2F1/E2F2/E2F3.
* CCL5 activates 124525001 [CCR1]/124523162 [CCR3]/124523193 [CCR5].
* 124525759 [CDKN2A] inhibits the complex of CDK4/CDK6 + CCND1.
* TNFRSF1A binds TRADD.
* TRADD activates FADD.
* FADD activates CASP8.
* CASP8 activates BID and CASP3.
* BID activates BAX and BAK1.
* BAK1 activates 124501505 [CYC] group (124501505 [CYC], 124502126 [CYC], 124514186 [CYC], 124524650 [CYC], 124526642 [CYC], 124526919 [CYC]).
* 124501505 [CYC] group activates CASP9.
* CASP9 activates CASP3.
* BAX activates 124501505 [CYC] group.
* FASLG activates FAS.
* FAS activates FADD.

[Genes]
* PIK3CD (124514827): phosphatidylinositol-4,5-bisphosphate 3-kinase catalytic subunit alpha/beta/delta [K00922; EC 2.7.1.153]
* PIK3CB (124525968): phosphatidylinositol-4,5-bisphosphate 3-kinase catalytic subunit alpha/beta/delta [K00922; EC 2.7.1.153]
* PIK3CA (124527077): phosphatidylinositol-4,5-bisphosphate 3-kinase catalytic subunit alpha/beta/delta [K00922; EC 2.7.1.153]
* CDK4 (124501159): cyclin-dependent kinase 4 isoform X1 [K02089; EC 2.7.11.22]
* CDK6 (124523204): cyclin-dependent kinase 6 [K02091; EC 2.7.11.22]
* CTNNB1 (124526000): catenin beta 1 [K02105]
* BAX (124510927): apoptosis regulator BAX [K02159]
* 124502502: calmodulin-like protein 3 [K02183]
* 124502628: calmodulin-like [K02183]
* CALM2 (124503379): calmodulin-1 [K02183]
* CALML4 (124508455): LOW QUALITY PROTEIN: calmodulin-like protein 4 [K02183]
* CALM3 (124510996): calmodulin-1 [K02183]
* CALM1 (124512578): calmodulin-1 [K02183]
* CALML6 (124514424): LOW QUALITY PROTEIN: calmodulin-like protein 6 [K02183]
* CASP3 (124520277): caspase 3 [K02187; EC 3.4.22.56]
* FADD (124505197): FAS-associated death domain protein [K02373]
* NFKB1 (124520800): nuclear factor NF-kappa-B p105 subunit [K02580]
* PIK3R3 (124514527): phosphoinositide-3-kinase regulatory subunit alpha/beta/delta [K02649]
* PIK3R1 (124517840): phosphoinositide-3-kinase regulatory subunit alpha/beta/delta [K02649]
* PIK3R2 (124523730): phosphoinositide-3-kinase regulatory subunit alpha/beta/delta [K02649]
* PRKCA (124513500): protein kinase C alpha type isoform X1 [K02677; EC 2.7.11.13]
* HRAS (124527565): GTPase HRas [K02833]
* RIPK1 (124529310): receptor-interacting serine/threonine-protein kinase 1-like [K02861; EC 2.7.11.1]
* GSK3B (124526728): glycogen synthase kinase-3 beta isoform X1 [K03083; EC 2.7.11.26]
* SOS1 (124504040): son of sevenless [K03099]
* SOS2 (124512209): son of sevenless [K03099]
* TNF (124528979): tumor necrosis factor superfamily, member 2 [K03156]
* TNFRSF1A (124501088): tumor necrosis factor receptor superfamily member 1A [K03158]
* TRADD (124511385): tumor necrosis factor receptor type 1-associated DEATH domain protein [K03171]
* TRAF2 (124522349): TNF receptor-associated factor 2 [K03173; EC 2.3.2.27]
* 124525001: C-C chemokine receptor type 1-like [K04176]
* 124523162: C-C chemokine receptor type 3-like isoform X1 [K04178]
* 124523193: C-C chemokine receptor type 5-like [K04180]
* CXCR4 (124515642): C-X-C chemokine receptor type 4 [K04189]
* PTGER1 (124523241): prostaglandin E receptor 1 [K04258]
* PTGER2 (124512192): prostaglandin E receptor 2 [K04259]
* PTGER3 (124516345): prostaglandin E receptor 3 [K04260]
* PTGER4 (124522033): prostaglandin E receptor 4 [K04261]
* PRKACB (124514583): cAMP-dependent protein kinase catalytic subunit beta isoform X1 [K04345; EC 2.7.11.11]
* PRKACA (124524048): cAMP-dependent protein kinase catalytic subunit alpha isoform X1 [K04345; EC 2.7.11.11]
* GNA12 (124519214): guanine nucleotide-binding protein subunit alpha-12 [K04346]
* GNG12 (124516147): guanine nucleotide-binding protein G(I)/G(S)/G(O) subunit gamma-12 [K04347]
* GNG14 (124523582): guanine nucleotide-binding protein G(I)/G(S)/G(O) subunit gamma-12 [K04347]
* PPP3CB (124506908): serine/threonine-protein phosphatase 2B catalytic subunit [K04348; EC 3.1.3.16]
* PPP3CA (124519949): serine/threonine-protein phosphatase 2B catalytic subunit [K04348; EC 3.1.3.16]
* PPP3CC (124521006): serine/threonine-protein phosphatase 2B catalytic subunit [K04348; EC 3.1.3.16]
* EGFR (124523868): epidermal growth factor receptor isoform X1 [K04361; EC 2.7.10.1]
* PDGFRA (124520247): platelet-derived growth factor receptor alpha isoform X1 [K04363; EC 2.7.10.1]
* GRB2 (124513422): growth factor receptor-bound protein 2 [K04364]
* RAF1 (124523760): RAF proto-oncogene serine/threonine-protein kinase isoform X1 [K04366; EC 2.7.11.1]
* MAP2K1 (124508471): dual specificity mitogen-activated protein kinase kinase 1 [K04368; EC 2.7.12.2]
* MAP2K2 (124524782): dual specificity mitogen-activated protein kinase kinase 2 isoform X1 [K04369; EC 2.7.12.2]
* MAPK3 (124517731): mitogen-activated protein kinase 3 isoform X1 [K04371; EC 2.7.11.24]
* MAPK1 (124519861): mitogen-activated protein kinase 1 [K04371; EC 2.7.11.24]
* ATF4 (124502100): cyclic AMP-dependent transcription factor ATF-4 [K04374]
* ELK1 (124509494): ETS domain-containing protein Elk-1 [K04375]
* MYC (124507805): Myc proto-oncogene protein [K04377]
* IL1R1 (124502907): interleukin 1 receptor type I [K04386]
* FASLG (124510216): tumor necrosis factor ligand superfamily member 6 [K04389]
* FAS (124518681): tumor necrosis factor receptor superfamily member 6 [K04390]
* RAC1 (124519305): Ras-related C3 botulinum toxin substrate 1 [K04392]
* CASP8 (124515468): caspase 8 [K04398; EC 3.4.22.61]
* CASP9 (124514692): caspase 9 [K04399; EC 3.4.22.62]
* MAP2K6 (124513476): dual specificity mitogen-activated protein kinase kinase 6 [K04433; EC 2.7.12.2]
* CRK (124512970): C-crk adapter molecule crk [K04438]
* CRKL (124519825): C-crk adapter molecule crk [K04438]
* MAPK12 (124501588): mitogen-activated protein kinase 12 [K04441; EC 2.7.11.24]
* MAPK11 (124502315): mitogen-activated protein kinase 11 isoform X1 [K04441; EC 2.7.11.24]
* MAPK14 (124528014): mitogen-activated protein kinase 14 isoform X1 [K04441; EC 2.7.11.24]
* MAPK13 (124528088): mitogen-activated protein kinase 13 isoform X1 [K04441; EC 2.7.11.24]
* NFATC1 (124516980): nuclear factor of activated T-cells, cytoplasmic 1 [K04446]
* ATF2 (124514138): cyclic AMP-dependent transcription factor ATF-2 [K04450]
* TP53 (124519563): cellular tumor antigen p53 isoform X1 [K04451]
* AKT3 (124510270): RAC-gamma serine/threonine-protein kinase isoform X1 [K04456; EC 2.7.11.1]
* AKT2 (124511119): RAC-beta serine/threonine-protein kinase [K04456; EC 2.7.11.1]
* AKT1 (124512474): RAC-alpha serine/threonine-protein kinase [K04456; EC 2.7.11.1]
* CHUK (124507057): inhibitor of nuclear factor kappa-B kinase subunit alpha isoform X1 [K04467; EC 2.7.11.10]
* CCND1 (124506147): G1/S-specific cyclin-D1 [K04503]
* RHOA (124523904): Ras homolog gene family, member A [K04513]
* ROCK1 (124517572): rho-associated protein kinase 1 isoform X1 [K04514; EC 2.7.11.39]
* IL1B (124503033): interleukin 1 beta [K04519]
* GNAO1 (124511323): guanine nucleotide-binding protein G(o) subunit alpha-like [K04534]
* GNB1 (124514958): guanine nucleotide-binding protein G(I)/G(S)/G(T) subunit beta-1 [K04536]
* GNB2 (124519383): guanine nucleotide-binding protein G(I)/G(S)/G(T) subunit beta-2 [K04537]
* GNB4 (124527017): guanine nucleotide-binding protein subunit beta-4 isoform X1 [K04538]
* GNB5 (124508581): guanine nucleotide-binding protein subunit beta-5 [K04539]
* 124504777: guanine nucleotide-binding protein G(I)/G(S)/G(O) subunit gamma-3-like [K04540]
* GNG3 (124504946): guanine nucleotide-binding protein G(I)/G(S)/G(O) subunit gamma-3 [K04540]
* GNG4 (124518716): guanine nucleotide-binding protein G(I)/G(S)/G(O) subunit gamma-4 [K04541]
* GNG5 (124514905): guanine nucleotide-binding protein G(I)/G(S)/G(O) subunit gamma-5 [K04542]
* GNG7 (124524944): guanine nucleotide-binding protein G(I)/G(S)/G(O) subunit gamma-7 [K04543]
* GNG8 (124510994): guanine nucleotide-binding protein G(I)/G(S)/G(O) subunit gamma-8 [K04544]
* GNG10 (124503016): guanine nucleotide-binding protein G(I)/G(S)/G(O) subunit gamma-10 [K04545]
* GNG11 (124523593): guanine nucleotide-binding protein G(I)/G(S)/G(O) subunit gamma-11 [K04546]
* GNG13 (124525585): guanine nucleotide-binding protein G(I)/G(S)/G(O) subunit gamma-13 [K04547]
* GNGT1 (124522836): guanine nucleotide-binding protein G(T) subunit gamma-T1 [K04548]
* GNGT2 (124513259): uncharacterized protein LOC124513259 isoform X1 [K04549]
* GNAI3 (124514443): guanine nucleotide-binding protein G(i) subunit alpha [K04630]
* GNAI2 (124523010): guanine nucleotide-binding protein G(i) subunit alpha [K04630]
* GNAI1 (124524167): guanine nucleotide-binding protein G(i) subunit alpha [K04630]
* GNAS (124503012): guanine nucleotide-binding protein G(s) subunit alpha [K04632]
* 124503255: guanine nucleotide-binding protein G(s) subunit alpha [K04632]
* 124528694: guanine nucleotide-binding protein G(q) subunit alpha [K04634]
* GNA11 (124524235): guanine nucleotide-binding protein subunit alpha-11 [K04635]
* GNA13 (124513497): guanine nucleotide-binding protein subunit alpha-13 [K04639]
* SP1 (124502539): transcription factor Sp1 isoform X1 [K04684]
* RPS6KB2 (124505103): ribosomal protein S6 kinase beta-2 isoform X1 [K04688; EC 2.7.11.1]
* RPS6KB1 (124513164): ribosomal protein S6 kinase beta-1 isoform X1 [K04688; EC 2.7.11.1]
* STAT3 (124522098): signal transducer and activator of transcription 3 [K04692]
* BID (124501306): BH3 interacting domain death agonist [K04726]
* NFKBIA (124508912): NF-kappa-B inhibitor alpha [K04734]
* RELA (124504954): transcription factor p65 [K04735]
* ITPR1 (124522957): inositol 1,4,5-triphosphate receptor type 1 [K04958]
* ITPR2 (124501326): inositol 1,4,5-triphosphate receptor type 2 [K04959]
* ITPR3 (124528059): inositol 1,4,5-triphosphate receptor type 3 [K04960]
* 124514496: C-X-C chemokine receptor type 2 [K05050]
* IL6R (124521695): interleukin 6 receptor [K05055]
* IL10RA (124505167): interleukin 10 receptor alpha [K05134]
* IL10RB (124526321): interleukin 10 receptor beta [K05135]
* IL6 (124524718): interleukin 6 [K05405]
* 124513105: C-C motif chemokine 4-like [K05408]
* 124513107: C-C motif chemokine 3-like [K05408]
* 124513108: C-C motif chemokine 3 [K05408]
* TBK1 (124501448): serine/threonine-protein kinase TBK1 isoform X1 [K05410; EC 2.7.11.10]
* IRF3 (124510901): interferon regulatory factor 3 [K05411]
* 124524295: interferon alpha [K05414]
* 124525665: interferon alpha [K05414]
* 124525682: interferon alpha [K05414]
* 124525697: interferon alpha [K05414]
* 124525706: interferon alpha [K05414]
* 124525727: interferon alpha [K05414]
* 124525672: interferon beta [K05415]
* VEGFA (124529172): vascular endothelial growth factor A [K05448]
* CX3CL1 (124511607): LOW QUALITY PROTEIN: fractalkine-like [K05508]
* TAP1 (124528921): ATP-binding cassette, subfamily B (MDR/TAP), member 2 [K05653; EC 7.4.2.14]
* TAP2 (124528922): ATP-binding cassette, subfamily B (MDR/TAP), member 3 [K05654; EC 7.4.2.14]
* SRC (124504000): proto-oncogene tyrosine-protein kinase Src [K05704; EC 2.7.10.2]
* PTK2 (124507840): focal adhesion kinase 1 isoform X1 [K05725; EC 2.7.10.2]
* BCAR1 (124511865): breast cancer anti-estrogen resistance 1 [K05726]
* PXN (124518460): paxillin isoform X1 [K05760]
* PLCB4 (124503791): phosphatidylinositol phospholipase C, beta [K05858; EC 3.1.4.11]
* PLCB1 (124503878): phosphatidylinositol phospholipase C, beta [K05858; EC 3.1.4.11]
* PLCB3 (124505119): phosphatidylinositol phospholipase C, beta [K05858; EC 3.1.4.11]
* PLCB2 (124508712): phosphatidylinositol phospholipase C, beta [K05858; EC 3.1.4.11]
* CREB1 (124516566): cyclic AMP-responsive element-binding protein 1 [K05870]
* PTK2B (124520193): protein-tyrosine kinase 2-beta isoform X1 [K05871; EC 2.7.10.2]
* PPP3R2 (124502506): serine/threonine-protein phosphatase 2B regulatory subunit [K06268]
* PPP3R1 (124504103): serine/threonine-protein phosphatase 2B regulatory subunit [K06268]
* ITGAV (124515657): integrin alpha V [K06487]
* ITGB3 (124513557): integrin beta-3 [K06493]
* RB1 (124512196): retinoblastoma-associated protein [K06618]
* E2F3 (124528848): transcription factor E2F3 [K06620]
* 124525759: cyclin-dependent kinase inhibitor 2A [K06621]
* CDKN1A (124528296): cyclin-dependent kinase inhibitor 1A [K06625]
* MDM2 (124501378): E3 ubiquitin-protein ligase Mdm2 [K06643; EC 2.3.2.27]
* 124514607: MHC class I antigen [K06751]
* 124528147: MHC class I antigen [K06751]
* 124528156: MHC class I antigen [K06751]
* 124528157: MHC class I antigen [K06751]
* 124528159: MHC class I antigen [K06751]
* 124528160: MHC class I antigen [K06751]
* 124528392: MHC class I antigen [K06751]
* MTOR (124514798): serine/threonine-protein kinase mTOR [K07203; EC 2.7.11.1]
* EIF4EBP1 (124520671): eukaryotic translation initiation factor 4E binding protein 1 [K07205]
* TSC1 (124525615): tuberous sclerosis 1 [K07206]
* TSC2 (124525459): tuberous sclerosis 2 [K07207]
* RHEB (124523066): Ras homolog enriched in brain [K07208]
* IKBKB (124521298): inhibitor of nuclear factor kappa-B kinase subunit beta isoform X1 [K07209; EC 2.7.11.10]
* IKBKG (124525847): NF-kappa-B essential modulator isoform X1 [K07210]
* ARHGEF12 (124504834): rho guanine nucleotide exchange factor 12 isoform X1 [K07532]
* GNB3 (124502071): guanine nucleotide-binding protein G(I)/G(S)/G(T) subunit beta-3 [K07825]
* GNG2 (124512197): guanine nucleotide-binding protein G(I)/G(S)/G(O) subunit gamma-2 [K07826]
* KRAS (124502703): GTPase KRas [K07827]
* NRAS (124516245): GTPase NRas [K07828]
* RAC2 (124501030): Ras-related C3 botulinum toxin substrate 2 [K07860]
* RAC3 (124522479): Ras-related C3 botulinum toxin substrate 3 [K07861]
* ADCY1 (124524637): adenylate cyclase 1 [K08041; EC 4.6.1.1]
* ADCY2 (124508049): adenylate cyclase 2 [K08042; EC 4.6.1.1]
* ADCY3 (124503617): adenylate cyclase 3 [K08043; EC 4.6.1.1]
* ADCY4 (124508863): adenylate cyclase 4 [K08044; EC 4.6.1.1]
* ADCY5 (124526579): adenylate cyclase 5 [K08045; EC 4.6.1.1]
* ADCY6 (124501854): adenylate cyclase 6 [K08046; EC 4.6.1.1]
* ADCY7 (124511307): adenylate cyclase 7 [K08047; EC 4.6.1.1]
* ADCY8 (124507481): adenylate cyclase 8 [K08048; EC 4.6.1.1]
* ADCY9 (124517827): adenylate cyclase 9 [K08049; EC 4.6.1.1]
* B2M (124508633): beta-2-microglobulin [K08055]
* PDIA3 (124508646): protein disulfide-isomerase A3 [K08056; EC 5.3.4.1]
* CALR (124523757): calreticulin [K08057]
* TAPBP (124528316): TAP binding protein (tapasin) [K08058]
* 124501505: cytochrome c [K08738]
* 124502126: cytochrome c [K08738]
* 124514186: cytochrome c [K08738]
* 124524650: cytochrome c [K08738]
* 124526642: cytochrome c [K08738]
* 124526919: cytochrome c [K08738]
* CREB5 (124524308): cyclic AMP-responsive element-binding protein 5 [K09047]
* CREB3 (124501745): cyclic AMP-responsive element-binding protein 3 [K09048]
* CREB3L1 (124506275): cyclic AMP-responsive element-binding protein 3 [K09048]
* CREB3L4 (124521809): cyclic AMP-responsive element-binding protein 3 [K09048]
* CREB3L2 (124523866): cyclic AMP-responsive element-binding protein 3 [K09048]
* CREB3L3 (124524408): cyclic AMP-responsive element-binding protein 3 [K09048]
* ATF6B (124528650): cyclic AMP-dependent transcription factor ATF-6 beta [K09049]
* E2F2 (124515072): transcription factor E2F2 [K09389]
* TRAF5 (124510097): TNF receptor-associated factor 5 [K09849]
* CXCL8 (124520198): interleukin 8 [K10030]
* CXCL12 (124506687): C-X-C motif chemokine 12 [K10031]
* JAK1 (124515396): tyrosine-protein kinase JAK1 [K11217; EC 2.7.10.2]
* PTGS2 (124510169): prostaglandin-endoperoxide synthase 2 [K11987; EC 1.14.99.1]
* ARHGEF1 (124511074): rho guanine nucleotide exchange factor 1 isoform X1 [K12330]
* ARHGEF11 (124521741): rho guanine nucleotide exchange factor 11-like isoform X1 [K12331]
* CCL5 (124513333): C-C motif chemokine 5 [K12499]
* STING1 (124516287): stimulator of interferon genes protein [K12654]
* 124513109: C-C motif chemokine 4 [K12964]
* BAK1 (124528274): Bcl-2 homologous antagonist/killer [K14021]
* 124513321: C-C motif chemokine 2 [K14624]
* AKAP13 (124517282): A-kinase anchor protein 13 [K16529]
* NFATC2 (124502945): nuclear factor of activated T-cells, cytoplasmic 2 [K17332]
* NFATC3 (124511421): nuclear factor of activated T-cells, cytoplasmic 3 [K17333]
* NFATC4 (124508199): nuclear factor of activated T-cells, cytoplasmic 4 [K17334]
* ROCK2 (124504219): rho-associated protein kinase 2 [K17388; EC 2.7.11.39]
* E2F1 (124503500): transcription factor E2F1 [K17454]
* CGAS (124528966): cyclic GMP-AMP synthase [K17834; EC 2.7.7.86]
* PRKCB (124517730): protein kinase C beta type isoform X1 [K19662; EC 2.7.11.13]
* PRKCG (124527789): protein kinase C gamma type [K19663; EC 2.7.11.13]
* TAPBPL (124500951): tapasin-related protein [K28445]
